Organism: Metschnikowia aff. pulcherrima. Proteins placed by automatic annotation (unreviewed entries).

Member: phosphatidylethanolamine N-methyltransferase (EC 2.1.1.17). Genes: MPUL0C05800 (METSCH_C05800, A0A4P6XQM3)
  a 1,2-diacyl-sn-glycero-3-phosphoethanolamine + S-adenosyl-L-methionine = a 1,2-diacyl-sn-glycero-3-phospho-N-methylethanolamine + S-adenosyl-L-homocysteine + H(+) [RHEA:11164]
Member: phosphatidyl-N-methylethanolamine N-methyltransferase (EC 2.1.1.71). Genes: MPUL0A03300 (METSCH_A03300, A0A4P6XGV9)
  a 1,2-diacyl-sn-glycero-3-phospho-N-methylethanolamine + S-adenosyl-L-methionine = a 1,2-diacyl-sn-glycero-3-phospho-N,N-dimethylethanolamine + S-adenosyl-L-homocysteine + H(+) [RHEA:32735]
  a 1,2-diacyl-sn-glycero-3-phospho-N,N-dimethylethanolamine + S-adenosyl-L-methionine = a 1,2-diacyl-sn-glycero-3-phosphocholine + S-adenosyl-L-homocysteine + H(+) [RHEA:32739]

Pathway: phosphatidylcholine biosynthesis (phospholipid metabolism) in Metschnikowia aff. pulcherrima.
